Organism: Affinibrenneria salicis. Proteins placed by automatic annotation (unreviewed entries).

Sub-pathway: (R,R)-butane-2,3-diol from pyruvate
Step 2 of 3: acetolactate decarboxylase (EC 4.1.1.5). Genes: budA (FJU30_01530, A0A5J5G6S5)
  (2S)-2-acetolactate + H(+) = (R)-acetoin + CO2 [RHEA:21580]

Pathway: (R,R)-butane-2,3-diol biosynthesis (polyol metabolism) in Affinibrenneria salicis.
